Organism: Mus musculus (translated from human by orthology)
Evidence: text mining, prediction, high-throughput screens or automatic expansion of pathway diagrams; not curated as such by hand

Text-mined or predicted regulation:
Transcription factors without a cited paper, each regulates transcription of [this gene product]: Cebpa, Ctcf, E2f4, Ets1, Fos, Gata2, Hnf4a, Stat1, Tp53 [PAZAR, DoRothEA confidence D]

Target: Bbs12
Identifier: Q5SUD9
Protein name: Chaperonin-containing T-complex member BBS12